A KEGG organism pathway
Organism: Bifidobacterium catenulatum subsp. kashiwanohense JCM 15439 = DSM 21854 (Prokaryotes > Bacteria > Actinomycetota > Bifidobacterium)
Genes are placed on KEGG's reference pathway by orthology. The organism may not use every step.

Genes
- BBKW_0264: preprotein translocase subunit SecE [K03073]
- BBKW_1022: preprotein translocase subunit SecG [K03075]
- BBKW_0370: preprotein translocase subunit SecY [K03076]
- BBKW_1097: conserved hypothetical protein [K03210]
- BBKW_1943: conserved hypothetical protein [K03217]
- BBKW_1331: preprotein translocase subunit SecA [K03070; EC 7.4.2.8]
- BBKW_0127: signal recognition particle-docking protein [K03110]
- BBKW_0225: signal recognition particle protein [K03106; EC 3.6.5.4]
- BBKW_1284: conserved hypothetical protein [K03205; EC 7.4.2.8]

Name of this pathway: Bacterial secretion system - Bifidobacterium catenulatum subsp. kashiwanohense JCM 15439 = DSM 21854
KEGG pathway bks03070
Class: Environmental Information Processing > Membrane transport
